Organism: Photobacterium proteolyticum. Proteins placed by automatic annotation (unreviewed entries).

Member: chorismate lyase (EC 4.1.3.40). Genes: ubiC (BIT28_08170, A0A1Q9GGE8)
  chorismate = 4-hydroxybenzoate + pyruvate [RHEA:16505]
Member: 4-hydroxybenzoate polyprenyltransferase (EC 2.5.1.39). Genes: ubiA (BIT28_08175, A0A1Q9GGF1)
  all-trans-octaprenyl diphosphate + 4-hydroxybenzoate = 4-hydroxy-3-(all-trans-octaprenyl)benzoate + diphosphate [RHEA:27782]
Member: 2-methoxy-6-polyprenyl-1,4-benzoquinol methylase (EC 2.1.1.201); demethylmenaquinone methyltransferase (EC 2.1.1.163). Genes: ubiE (BIT28_05530, A0A1Q9H0L8)
  a 2-methoxy-6-(all-trans-polyprenyl)benzene-1,4-diol + S-adenosyl-L-methionine = a 5-methoxy-2-methyl-3-(all-trans-polyprenyl)benzene-1,4-diol + S-adenosyl-L-homocysteine + H(+) [RHEA:28286]
  a 2-demethylmenaquinol + S-adenosyl-L-methionine = a menaquinol + S-adenosyl-L-homocysteine + H(+) [RHEA:42640]
Member: 3-demethylubiquinol 3-O-methyltransferase (EC 2.1.1.64); 2-polyprenyl-6-hydroxyphenol methylase (EC 2.1.1.222). Genes: ubiG (BIT28_22295, A0A1Q9GG97)
  a 3-demethylubiquinol + S-adenosyl-L-methionine = a ubiquinol + S-adenosyl-L-homocysteine + H(+) [RHEA:44380]
  a 3-(all-trans-polyprenyl)benzene-1,2-diol + S-adenosyl-L-methionine = a 2-methoxy-6-(all-trans-polyprenyl)phenol + S-adenosyl-L-homocysteine + H(+) [RHEA:31411]
Other members. Genes: ubiF (BIT28_14740, A0A1Q9GKM1), BIT28_23730 (A0A1Q9GT34), ubiK (BIT28_23880, A0A1Q9GT60), BIT28_28315 (A0A1Q9GU06), BIT28_28320 (A0A1Q9GU44), ubiU (BIT28_01185, A0A1Q9GXA4), ubiV (BIT28_01190, A0A1Q9GXC4), ubiT (BIT28_01175, A0A1Q9GXI1), ubiJ (BIT28_05535, A0A1Q9H0G3), ubiB (BIT28_05540, A0A1Q9H0M3)

Pathway: ubiquinone biosynthesis (cofactor biosynthesis) in Photobacterium proteolyticum.
